Organism: Cettia cetti. Proteins placed by automatic annotation (unreviewed entries).

Sub-pathway: L-cysteine from L-homocysteine and L-serine
Step 1 of 2: cystathionine beta-synthase (EC 4.2.1.22). Genes: Cbs_3 (CETCET_R13546, A0A7L3QHD1)
  L-homocysteine + L-serine = L,L-cystathionine + H2O [RHEA:10112]

Not placed at a step:
Other members. Genes: Cth (CETCET_R16331, A0A7L3QSN0)

Pathway: L-cysteine biosynthesis (amino-acid biosynthesis) in Cettia cetti.
